Peptidoglycan biosynthesis in Desulfobaculum bizertense DSM 18034

Class: Cell wall biogenesis. Proteins placed by automatic annotation (unreviewed entries).

Member: D-alanine--D-alanine ligase (EC 6.3.2.4). Genes: ddl (SAMN02745702_01792, A0A1T4W744)
  2 D-alanine + ATP = D-alanyl-D-alanine + ADP + phosphate + H(+) [RHEA:11224]
Member: UDP-N-acetylmuramate dehydrogenase (EC 1.3.1.98). Genes: murB (SAMN02745702_01183, A0A1T4VXM6)
  UDP-N-acetyl-alpha-D-muramate + NADP(+) = UDP-N-acetyl-3-O-(1-carboxyvinyl)-alpha-D-glucosamine + NADPH + H(+) [RHEA:12248]
Member: glutamate racemase (EC 5.1.1.3). Genes: murI (SAMN02745702_02684, A0A1T4WV24)
  L-glutamate = D-glutamate [RHEA:12813]
Member: UDP-N-acetylmuramoyl-L-alanine--D-glutamate ligase (EC 6.3.2.9). Genes: murD (SAMN02745702_01187, A0A1T4VYW0)
  UDP-N-acetyl-alpha-D-muramoyl-L-alanine + D-glutamate + ATP = UDP-N-acetyl-alpha-D-muramoyl-L-alanyl-D-glutamate + ADP + phosphate + H(+) [RHEA:16429]
Member: UDP-N-acetylglucosamine 1-carboxyvinyltransferase (EC 2.5.1.7). Genes: murA (SAMN02745702_01158, A0A1T4VXE0)
  phosphoenolpyruvate + UDP-N-acetyl-alpha-D-glucosamine = UDP-N-acetyl-3-O-(1-carboxyvinyl)-alpha-D-glucosamine + phosphate [RHEA:18681]
Member: UDP-N-acetylmuramate--L-alanine ligase (EC 6.3.2.8). Genes: murC (SAMN02745702_01184, A0A1T4VXD1)
  UDP-N-acetyl-alpha-D-muramate + L-alanine + ATP = UDP-N-acetyl-alpha-D-muramoyl-L-alanine + ADP + phosphate + H(+) [RHEA:23372]
Member: UDP-N-acetylmuramoyl-L-alanyl-D-glutamate--2,6-diaminopimelate ligase (EC 6.3.2.13). Genes: murE (SAMN02745702_01190, A0A1T4VXY7)
  UDP-N-acetyl-alpha-D-muramoyl-L-alanyl-D-glutamate + meso-2,6-diaminopimelate + ATP = UDP-N-acetyl-alpha-D-muramoyl-L-alanyl-gamma-D-glutamyl-meso-2,6-diaminopimelate + ADP + phosphate + H(+) [RHEA:23676]
Member: peptidoglycan glycosyltransferase (EC 2.4.99.28). Genes: SAMN02745702_02129 (A0A1T4WF87), rodA (SAMN02745702_02616, A0A1T4WS92)
  [GlcNAc-(1->4)-Mur2Ac(oyl-L-Ala-gamma-D-Glu-L-Lys-D-Ala-D-Ala)](n)-di-trans,octa-cis-undecaprenyl diphosphate + beta-D-GlcNAc-(1->4)-Mur2Ac(oyl-L-Ala-gamma-D-Glu-L-Lys-D-Ala-D-Ala)-di-trans,octa-cis-undecaprenyl diphosphate = [GlcNAc-(1->4)-Mur2Ac(oyl-L-Ala-gamma-D-Glu-L-Lys-D-Ala-D-Ala)](n+1)-di-trans,octa-cis-undecaprenyl diphosphate + di-trans,octa-cis-undecaprenyl diphosphate + H(+) [RHEA:23708]
Member: UDP-N-acetylmuramoyl-tripeptide--D-alanyl-D-alanine ligase (EC 6.3.2.10). Genes: murF (SAMN02745702_01189, A0A1T4VXW6)
  D-alanyl-D-alanine + UDP-N-acetyl-alpha-D-muramoyl-L-alanyl-gamma-D-glutamyl-meso-2,6-diaminopimelate + ATP = UDP-N-acetyl-alpha-D-muramoyl-L-alanyl-gamma-D-glutamyl-meso-2,6-diaminopimeloyl-D-alanyl-D-alanine + ADP + phosphate + H(+) [RHEA:28374]
Member: phospho-N-acetylmuramoyl-pentapeptide-transferase (EC 2.7.8.13). Genes: mraY (SAMN02745702_01188, A0A1T4VXF3)
  UDP-N-acetyl-alpha-D-muramoyl-L-alanyl-gamma-D-glutamyl-meso-2,6-diaminopimeloyl-D-alanyl-D-alanine + di-trans,octa-cis-undecaprenyl phosphate = di-trans,octa-cis-undecaprenyl diphospho-N-acetyl-alpha-D-muramoyl-L-alanyl-D-glutamyl-meso-2,6-diaminopimeloyl-D-alanyl-D-alanine + UMP [RHEA:28386]
Member: undecaprenyldiphospho-muramoylpentapeptide beta-N-acetylglucosaminyltransferase (EC 2.4.1.227). Genes: murG (SAMN02745702_01185, A0A1T4VXD6)
  di-trans,octa-cis-undecaprenyl diphospho-N-acetyl-alpha-D-muramoyl-L-alanyl-D-glutamyl-meso-2,6-diaminopimeloyl-D-alanyl-D-alanine + UDP-N-acetyl-alpha-D-glucosamine = di-trans,octa-cis-undecaprenyl diphospho-[N-acetyl-alpha-D-glucosaminyl-(1->4)]-N-acetyl-alpha-D-muramoyl-L-alanyl-D-glutamyl-meso-2,6-diaminopimeloyl-D-alanyl-D-alanine + UDP + H(+) [RHEA:31227]
Other members. Genes: murJ (SAMN02745702_00386, A0A1T4VIF6), SAMN02745702_02017 (A0A1T4WBQ8)
